EMBL GEMs Jonesia quinghaiensis DSM 15701: Tyrosine, Tryptophan, and Phenylalanine Metabolism
Organism: Jonesia quinghaiensis DSM 15701
21 reactions and 22 genes.
The model file names no subsystems; reactions are grouped by the subsystem or pathway that their identifiers have in BiGG, VMH, KEGG or MetaCyc, so a group may be only a fragment of its pathway.

reaction | equation | compartment | EC | gene rule | PMID
3-deoxy-D-arabino-heptulosonate 7-phosphate synthetase | D-Erythrose 4-phosphate + H2O + Phosphoenolpyruvate => 2-Dehydro-3-deoxy-D-arabino-heptonate 7-phosphate + Phosphate | cytosol | 2.5.1.54 | WP_029069098.1 or WP_029069799.1 | -
3-dehydroquinate synthase | 2-Dehydro-3-deoxy-D-arabino-heptonate 7-phosphate => 3-Dehydroquinate + Phosphate | cytosol | 4.2.3.4 | WP_035834365.1 | -
3-dehydroquinate dehydratase, irreversible | 3-Dehydroquinate => 3-Dehydroshikimate + H2O | cytosol | 4.2.1.10 | WP_084618446.1 | -
Shikimate dehydrogenase | 3-Dehydroshikimate + H+ + NADPH <=> NADP+ + Shikimate | cytosol | 1.1.1.282 | WP_029069732.1 | -
Shikimate kinase | ATP + Shikimate => ADP + H+ + Shikimate 5-phosphate | cytosol | 2.7.1.71 | WP_029069720.1 | -
3-phosphoshikimate 1-carboxyvinyltransferase | Phosphoenolpyruvate + Shikimate 5-phosphate <=> 5-O-(1-Carboxyvinyl)-3-phosphoshikimate + Phosphate | cytosol | 2.5.1.19 | WP_029068445.1 or WP_084618150.1 | -
Chorismate synthase | 5-O-(1-Carboxyvinyl)-3-phosphoshikimate => Chorismate + Phosphate | cytosol | 4.2.3.5 | WP_029069721.1 | -
Anthranilate synthase | Chorismate + L-Glutamine => Anthranilate + L-Glutamate + H+ + Pyruvate | cytosol | 4.1.3.27 | WP_029069622.1 or WP_029069762.1 | -
Anthranilate phosphoribosyltransferase | Anthranilate + 5-Phospho-alpha-D-ribose 1-diphosphate => Diphosphate + N-(5-Phospho-D-ribosyl)anthranilate | cytosol | 2.4.2.18 | WP_029069762.1 or WP_029069806.1 | -
Phosphoribosylanthranilate isomerase (irreversible) | N-(5-Phospho-D-ribosyl)anthranilate => 1-(2-Carboxyphenylamino)-1-deoxy-D-ribulose 5-phosphate | cytosol | 5.3.1.24 | WP_029068703.1 or WP_029068854.1 | -
Indole-3-glycerol-phosphate synthase | 1-(2-Carboxyphenylamino)-1-deoxy-D-ribulose 5-phosphate + H+ => C'-(3-Indolyl)-glycerol 3-phosphate + CO2 + H2O | cytosol | 4.1.1.48 | WP_029069625.1 | -
Tryptophan synthase (indoleglycerol phosphate) | C'-(3-Indolyl)-glycerol 3-phosphate + L-Serine => Glyceraldehyde 3-phosphate + H2O + L-Tryptophan | cytosol | 4.2.1.20 | WP_035834349.1 and WP_051197190.1 | -
Tryptophan synthase (indoleglycerol phosphate) | C'-(3-Indolyl)-glycerol 3-phosphate => Glyceraldehyde 3-phosphate + Indole | cytosol | 4.2.1.20 | WP_035834349.1 and WP_051197190.1 | -
Tryptophan synthase (indole) | Indole + L-Serine => H2O + L-Tryptophan | cytosol | 4.2.1.20 | WP_035834349.1 and WP_051197190.1 | -
Phenylalanine transaminase | 2-Oxoglutarate + L-Phenylalanine <=> L-Glutamate + Phenylpyruvate | cytosol | 2.6.1.9 | WP_029068029.1 or WP_029068612.1 or WP_029069259.1 | -
Tyrosine transaminase | 2-Oxoglutarate + L-Tyrosine <=> 3-(4-Hydroxyphenyl)pyruvate + L-Glutamate | cytosol | 2.6.1.1, 2.6.1.5, 2.6.1.57 | WP_029068612.1 or WP_029069259.1 | -
Indolepyruvate ferredoxin oxidoreductase (phenylpyvurate) | CoA + Phenylpyruvate + Ferredoxin (oxidized form 4:2) <=> CO2 + H+ + Phenylacetyl-CoA + Ferredoxin (reduced form 4:2) | cytosol | - | - | -
Indolepyruvate ferredoxin oxidoreductase | CoA + Indolepyruvate + Ferredoxin (oxidized form 4:2) <=> CO2 + H+ + Ferredoxin (reduced form 4:2) + S-2-(indol-3-yl)acetyl-CoA | cytosol | - | - | -
Chorismate mutase | Chorismate => Prephenate | cytosol | 5.4.99.5 | WP_035833519.1 or WP_084618148.1 | -
Prephenate dehydrogenase | NAD+ + Prephenate => 3-(4-Hydroxyphenyl)pyruvate + CO2 + NADH | cytosol | 1.3.1.12 | WP_035833519.1 or WP_084618150.1 | -
Prephenate dehydratase | H+ + Prephenate => CO2 + H2O + Phenylpyruvate | cytosol | 4.2.1.91 | WP_084618148.1 | -

Genes: WP_029069762.1, WP_029069806.1, WP_029069622.1, WP_035833519.1, WP_084618148.1, WP_029069721.1, WP_029069098.1, WP_029069799.1, WP_035834365.1, WP_084618446.1, WP_029069625.1, WP_029068029.1, WP_029068612.1, WP_029069259.1, WP_084618150.1, WP_029068703.1, WP_029068854.1, WP_029068445.1, WP_029069732.1, WP_029069720.1, WP_035834349.1, WP_051197190.1